UMP biosynthesis via de novo pathway in Methylobacterium variabile

Class: Pyrimidine metabolism. Proteins placed by automatic annotation (unreviewed entries).

Sub-pathway: (S)-dihydroorotate from bicarbonate
Step 1 of 3: carbamoyl-phosphate synthase (glutamine-hydrolyzing) (EC 6.3.5.5); glutaminase (EC 3.5.1.2). Genes: carA (VQ02_12775, A0A0J6SVF8)
  hydrogencarbonate + L-glutamine + 2 ATP + H2O = carbamoyl phosphate + L-glutamate + 2 ADP + phosphate + 2 H(+) [RHEA:18633]
  L-glutamine + H2O = L-glutamate + NH4(+) [RHEA:15889]
Step 1 of 3: carbamoyl-phosphate synthase (glutamine-hydrolyzing) (EC 6.3.5.5); carbamoyl-phosphate synthase (ammonia) (EC 6.3.4.16). Genes: carB (VQ02_00695, A0A0J6TC10)
  hydrogencarbonate + L-glutamine + 2 ATP + H2O = carbamoyl phosphate + L-glutamate + 2 ADP + phosphate + 2 H(+) [RHEA:18633]
  hydrogencarbonate + NH4(+) + 2 ATP = carbamoyl phosphate + 2 ADP + phosphate + 2 H(+) [RHEA:18029]
Step 2 of 3: aspartate carbamoyltransferase (EC 2.1.3.2). Genes: pyrB (VQ02_23995, A0A0J6SF67)
  carbamoyl phosphate + L-aspartate = N-carbamoyl-L-aspartate + phosphate + H(+) [RHEA:20013]

Sub-pathway: orotate from (S)-dihydroorotate (quinone route)
Step 1 of 1: dihydroorotate dehydrogenase (quinone) (EC 1.3.5.2). Genes: VQ02_23810 (A0A0J6SAW1)
  (S)-dihydroorotate + a quinone = orotate + a quinol [RHEA:30187]

Sub-pathway: UMP from orotate
Step 1 of 2: orotate phosphoribosyltransferase (EC 2.4.2.10). Genes: pyrE (VQ02_30490, A0A0J6S631)
  orotidine 5'-phosphate + diphosphate = orotate + 5-phospho-alpha-D-ribose 1-diphosphate [RHEA:10380]
Step 2 of 2: orotidine-5'-phosphate decarboxylase (EC 4.1.1.23). Genes: pyrF (VQ02_18160, A0A0J6SNG5)
  orotidine 5'-phosphate + H(+) = UMP + CO2 [RHEA:11596]
